Organism: Asparagus officinalis
Source: MapMan bin assignment (PLAZA 5.0)

Subgroup 1 (2):
evm.TU.AsparagusV1_01.178.V1.1, evm.TU.AsparagusV1_05.3170.V1.1

Subgroup 2 (3):
evm.TU.AsparagusV1_01.837.V1.1, evm.TU.AsparagusV1_07.1824.V1.1, evm.TU.AsparagusV1_07.2062.V1.1

Subgroup 3 (1):
evm.TU.AsparagusV1_03.676.V1.1

Subgroup 4 (29):
evm.TU.AsparagusV1_08.401.V1.1, evm.TU.AsparagusV1_08.1405.V1.1, evm.TU.AsparagusV1_05.1090.V1.1, evm.TU.AsparagusV1_08.2475.V1.1, evm.TU.AsparagusV1_04.3293.V1.1, evm.TU.AsparagusV1_03.803.V1.1, evm.TU.AsparagusV1_10.1084.V1.1, evm.TU.AsparagusV1_08.3230.V1.1, evm.TU.AsparagusV1_10.82.V1.1, evm.TU.AsparagusV1_07.3014.V1.1, evm.TU.AsparagusV1_01.914.V1.1, evm.TU.AsparagusV1_Unassigned.444.V1.1, evm.TU.AsparagusV1_04.83.V1.1, evm.TU.AsparagusV1_01.1218.V1.1, evm.TU.AsparagusV1_09.988.V1.1, evm.TU.AsparagusV1_07.240.V1.1, evm.TU.AsparagusV1_05.353.V1.1, evm.TU.AsparagusV1_09.644.V1.1, evm.TU.AsparagusV1_04.586.V1.1, evm.TU.AsparagusV1_05.2555.V1.1, evm.TU.AsparagusV1_04.767.V1.1, evm.TU.AsparagusV1_03.1287.V1.1, evm.TU.AsparagusV1_07.2081.V1.1, evm.TU.AsparagusV1_01.922.V1.1, evm.TU.AsparagusV1_04.105.V1.1,
evm.TU.AsparagusV1_08.117.V1.1, evm.TU.AsparagusV1_02.887.V1.1, evm.TU.AsparagusV1_07.2211.V1.1, evm.TU.AsparagusV1_04.3449.V1.1

Subgroup 5 (56):
evm.TU.AsparagusV1_01.134.V1.1, evm.TU.AsparagusV1_01.1593.V1.1, evm.TU.AsparagusV1_01.1736.V1.1, evm.TU.AsparagusV1_01.2010.V1.1, evm.TU.AsparagusV1_01.288.V1.1, evm.TU.AsparagusV1_01.3160.V1.1, evm.TU.AsparagusV1_01.867.V1.1, evm.TU.AsparagusV1_02.1517.V1.1, evm.TU.AsparagusV1_02.1820.V1.1, evm.TU.AsparagusV1_02.1908.V1.1, evm.TU.AsparagusV1_02.2124.V1.1, evm.TU.AsparagusV1_02.248.V1.1, evm.TU.AsparagusV1_02.365.V1.1, evm.TU.AsparagusV1_02.590.V1.1, evm.TU.AsparagusV1_03.1248.V1.1, evm.TU.AsparagusV1_03.1871.V1.1, evm.TU.AsparagusV1_03.3158.V1.1, evm.TU.AsparagusV1_03.333.V1.1, evm.TU.AsparagusV1_04.1697.V1.1, evm.TU.AsparagusV1_04.2189.V1.1, evm.TU.AsparagusV1_04.3073.V1.1, evm.TU.AsparagusV1_04.3108.V1.1, evm.TU.AsparagusV1_04.3528.V1.1, evm.TU.AsparagusV1_04.470.V1.1, evm.TU.AsparagusV1_05.1109.V1.1,
evm.TU.AsparagusV1_05.1723.V1.1, evm.TU.AsparagusV1_05.2301.V1.1, evm.TU.AsparagusV1_05.2323.V1.1, evm.TU.AsparagusV1_05.2439.V1.1, evm.TU.AsparagusV1_05.2475.V1.1, evm.TU.AsparagusV1_05.2554.V1.1, evm.TU.AsparagusV1_05.2870.V1.1, evm.TU.AsparagusV1_05.3265.V1.1, evm.TU.AsparagusV1_05.3315.V1.1, evm.TU.AsparagusV1_05.528.V1.1, evm.TU.AsparagusV1_05.57.V1.1, evm.TU.AsparagusV1_06.1599.V1.1, evm.TU.AsparagusV1_06.315.V1.1, evm.TU.AsparagusV1_06.956.V1.1, evm.TU.AsparagusV1_07.2445.V1.1, evm.TU.AsparagusV1_07.3204.V1.1, evm.TU.AsparagusV1_07.696.V1.1, evm.TU.AsparagusV1_07.837.V1.1, evm.TU.AsparagusV1_08.1576.V1.1, evm.TU.AsparagusV1_08.3170.V1.1, evm.TU.AsparagusV1_08.3489.V1.1, evm.TU.AsparagusV1_08.402.V1.1, evm.TU.AsparagusV1_08.464.V1.1, evm.TU.AsparagusV1_09.5.V1.1, evm.TU.AsparagusV1_10.1090.V1.1,
evm.TU.AsparagusV1_10.1187.V1.1, evm.TU.AsparagusV1_10.200.V1.1, evm.TU.AsparagusV1_10.361.V1.1, evm.TU.AsparagusV1_Unassigned.1133.V1.1, evm.TU.AsparagusV1_Unassigned.343.V1.1, evm.TU.AsparagusV1_Unassigned.402.V1.1

Subgroup 6 (11):
evm.TU.AsparagusV1_01.3251.V1.1, evm.TU.AsparagusV1_01.836.V1.1, evm.TU.AsparagusV1_03.62.V1.1, evm.TU.AsparagusV1_05.150.V1.1, evm.TU.AsparagusV1_06.16.V1.1, evm.TU.AsparagusV1_07.1231.V1.1, evm.TU.AsparagusV1_07.1373.V1.1, evm.TU.AsparagusV1_07.3530.V1.1, evm.TU.AsparagusV1_08.2431.V1.1, evm.TU.AsparagusV1_09.574.V1.1, evm.TU.AsparagusV1_10.1385.V1.1

Subgroup 7 (11):
evm.TU.AsparagusV1_05.75.V1.1, evm.TU.AsparagusV1_04.698.V1.1, evm.TU.AsparagusV1_01.2924.V1.1, evm.TU.AsparagusV1_07.1619.V1.1, evm.TU.AsparagusV1_04.926.V1.1, evm.TU.AsparagusV1_10.90.V1.1, evm.TU.AsparagusV1_01.502.V1.1, evm.TU.AsparagusV1_08.2602.V1.1, evm.TU.AsparagusV1_05.1986.V1.1, evm.TU.AsparagusV1_06.763.V1.1, evm.TU.AsparagusV1_01.2610.V1.1

Subgroup 8 (6):
evm.TU.AsparagusV1_01.432.V1.1, evm.TU.AsparagusV1_05.3441.V1.1, evm.TU.AsparagusV1_01.1802.V1.1, evm.TU.AsparagusV1_08.1498.V1.1, evm.TU.AsparagusV1_08.3501.V1.1, evm.TU.AsparagusV1_05.1805.V1.1

Subgroup 9 (5):
evm.TU.AsparagusV1_02.1987.V1.1, evm.TU.AsparagusV1_08.160.V1.1, evm.TU.AsparagusV1_08.3075.V1.1, evm.TU.AsparagusV1_05.3139.V1.1, evm.TU.AsparagusV1_07.2134.V1.1

Subgroup 10 (1):
evm.TU.AsparagusV1_03.1130.V1.1

MapMan bin: Protein homeostasis > ubiquitin-proteasome system > ubiquitin-fold protein conjugation > ubiquitin conjugation (ubiquitylation) > ubiquitin-ligase E3 activities > RING-domain E3 ligase activities
Identifier: 19.2.2.1.4.3
Parent bin: Protein homeostasis > ubiquitin-proteasome system > ubiquitin-fold protein conjugation > ubiquitin conjugation (ubiquitylation) > ubiquitin-ligase E3 activities
Child terms with annotated genes: Protein homeostasis > ubiquitin-proteasome system > ubiquitin-fold protein conjugation > ubiquitin conjugation (ubiquitylation) > ubiquitin-ligase E3 activities > RING-domain E3 ligase activities > RING-C2-class E3 ligase (2); Protein homeostasis > ubiquitin-proteasome system > ubiquitin-fold protein conjugation > ubiquitin conjugation (ubiquitylation) > ubiquitin-ligase E3 activities > RING-domain E3 ligase activities > E3 ubiquitin ligase (LOG2/LUL) (3); Protein homeostasis > ubiquitin-proteasome system > ubiquitin-fold protein conjugation > ubiquitin conjugation (ubiquitylation) > ubiquitin-ligase E3 activities > RING-domain E3 ligase activities > E3 ubiquitin ligase (BRG) (1); Protein homeostasis > ubiquitin-proteasome system > ubiquitin-fold protein conjugation > ubiquitin conjugation (ubiquitylation) > ubiquitin-ligase E3 activities > RING-domain E3 ligase activities > RING-HC-class E3 ligase (29); Protein homeostasis > ubiquitin-proteasome system > ubiquitin-fold protein conjugation > ubiquitin conjugation (ubiquitylation) > ubiquitin-ligase E3 activities > RING-domain E3 ligase activities > RING-H2-class ligase activities (56); Protein homeostasis > ubiquitin-proteasome system > ubiquitin-fold protein conjugation > ubiquitin conjugation (ubiquitylation) > ubiquitin-ligase E3 activities > RING-domain E3 ligase activities > RING-v-class E3 ligase (11); Protein homeostasis > ubiquitin-proteasome system > ubiquitin-fold protein conjugation > ubiquitin conjugation (ubiquitylation) > ubiquitin-ligase E3 activities > RING-domain E3 ligase activities > E3 ubiquitin ligase (SINA) (11); Protein homeostasis > ubiquitin-proteasome system > ubiquitin-fold protein conjugation > ubiquitin conjugation (ubiquitylation) > ubiquitin-ligase E3 activities > RING-domain E3 ligase activities > E3 ubiquitin ligase (DA2) (6); Protein homeostasis > ubiquitin-proteasome system > ubiquitin-fold protein conjugation > ubiquitin conjugation (ubiquitylation) > ubiquitin-ligase E3 activities > RING-domain E3 ligase activities > E3 ubiquitin ligase (PIR) (5); Protein homeostasis > ubiquitin-proteasome system > ubiquitin-fold protein conjugation > ubiquitin conjugation (ubiquitylation) > ubiquitin-ligase E3 activities > RING-domain E3 ligase activities > E3 ubiquitin ligase (FLY) (1)
